Organism: Antarctobacter heliothermus SMS3, genome GCF_002237555.1 (Alphaproteobacteria); 1 of 17 orthologous groups of one pathway present.

- Ycf37, Photosystem I assembly protein Ycf37, contains TPR repeats (COG5714): ANTHELSMS3_RS20660 (WP_094036516.1, 169 aa)
Not found in this genome: PsaA (COG5701), PsaB (COG5702), PsaC (COG5703), PsaD (COG5704), PsaE (COG5705), PsaF (COG5706), PsaI (COG5707), PsaJ (COG5708), PsaK (COG5709), PsaL (COG5710), PsaM (COG5711), Ycf4 (COG5712), Ycf3 (COG5713), Ycf33 (COG5715), LHCA5 (COG5743), PsaX (COG5745)

Pathway or system: Photosystem I.
